Vesicle trafficking > retrograde trafficking > Coat protein I (COPI) coatomer machinery > coat protein complex > subunit epsilon
Arabidopsis thaliana, MapMan bin assignment (MapMan store resource 532)

Identifier: 22.2.1.1.3
Parent bin: Vesicle trafficking > retrograde trafficking > Coat protein I (COPI) coatomer machinery > coat protein complex

Genes assigned to this bin (2):
- AT2G34840 (Coatomer epsilon subunit)
- AT1G30630 (Coatomer epsilon subunit)
